# Pyruvate metabolism - Streptomyces solicamelliae
KEGG pathway ssoc00620
Organism: Streptomyces solicamelliae (Prokaryotes > Bacteria > Actinomycetota > Streptomyces)
Genes are placed on KEGG's reference pathway by orthology. The organism may not use every step.
Class: Metabolism > Carbohydrate metabolism

## Pyruvate oxidation, pyruvate => acetyl-CoA (module M00307, complete in this genome)
1) Pyruvate + Thiamin diphosphate => 2-(alpha-Hydroxyethyl)thiamine diphosphate. Pyruvate + Thiamin diphosphate <=> 2-(alpha-Hydroxyethyl)thiamine diphosphate + CO2 (R00014, EC 1.2.4.1). Catalysed by pyruvate dehydrogenase E1 component: aceE (ABZO31_08680), aceE (ABZO31_09700).
2) 2-(alpha-Hydroxyethyl)thiamine diphosphate + Enzyme N6-(lipoyl)lysine <=> [Dihydrolipoyllysine-residue acetyltransferase] S-acetyldihydrolipoyllysine + Thiamin diphosphate (R03270, EC 1.2.4.1). Catalysed by pyruvate dehydrogenase E1 component: aceE.
3) [Dihydrolipoyllysine-residue acetyltransferase] S-acetyldihydrolipoyllysine <=> Acetyl-CoA + Enzyme N6-(dihydrolipoyl)lysine. Acetyl-CoA + Enzyme N6-(dihydrolipoyl)lysine <=> CoA + [Dihydrolipoyllysine-residue acetyltransferase] S-acetyldihydrolipoyllysine (R02569, EC 2.3.1.12). Catalysed by pyruvate dehydrogenase E2 component (dihydrolipoyllysine-residue acetyltransferase): sucB (ABZO31_08670).
- Alternative to steps 1-3: Pyruvate => Acetyl-CoA. Pyruvate + CoA + NAD+ <=> Acetyl-CoA + CO2 + NADH + H+ (R00209, EC 1.2.1.104). Catalysed by pyruvate dehydrogenase E1 component: aceE; dihydrolipoyl dehydrogenase: lpdA (ABZO31_08665), lpdA (ABZO31_16330); pyruvate dehydrogenase E2 component (dihydrolipoyllysine-residue acetyltransferase): sucB. Alternatively: 2 Reduced ferredoxin + Acetyl-CoA + CO2 + 2 H+ <=> 2 Oxidized ferredoxin + Pyruvate + CoA (R01196, EC 1.2.7.11). Catalysed by 2-oxoglutarate/2-oxoacid ferredoxin oxidoreductase subunit alpha: ABZO31_19360; 2-oxoglutarate/2-oxoacid ferredoxin oxidoreductase subunit beta: ABZO31_19355.
4) Enzyme N6-(dihydrolipoyl)lysine <=> Enzyme N6-(lipoyl)lysine. Enzyme N6-(dihydrolipoyl)lysine + NAD+ <=> Enzyme N6-(lipoyl)lysine + NADH + H+ (R07618, EC 1.8.1.4). Catalysed by dihydrolipoyl dehydrogenase: lpdA.

## Phosphate acetyltransferase-acetate kinase pathway, acetyl-CoA => acetate (module M00579, complete in this genome)
1) Acetyl-CoA <=> Acetyl phosphate. Acetyl-CoA + Orthophosphate <=> CoA + Acetyl phosphate (R00230, EC 2.3.1.8). Catalysed by phosphate acetyltransferase: pta (ABZO31_23315).
2) Acetyl phosphate <=> Acetate. ATP + Acetate <=> ADP + Acetyl phosphate (R00315, EC 2.7.2.1). Catalysed by acetate kinase: ABZO31_23310.

## CAM (Crassulacean acid metabolism), dark (module M00168, complete in this genome)
1) Phosphoenolpyruvate + CO2 => Oxaloacetate. Orthophosphate + Oxaloacetate <=> H2O + Phosphoenolpyruvate + CO2 (R00345, EC 4.1.1.31). Catalysed by phosphoenolpyruvate carboxylase: ppc (ABZO31_13330).
2) Oxaloacetate <=> (S)-Malate. (S)-Malate + NAD+ <=> Oxaloacetate + NADH + H+ (R00342, EC 1.1.1.37). Catalysed by malate dehydrogenase: ABZO31_20365.

## Further reactions
- Pyruvate <=> Phosphoenolpyruvate. ATP + Pyruvate + Orthophosphate <=> AMP + Phosphoenolpyruvate + Diphosphate (R00206, EC 2.7.9.1). Catalysed by pyruvate, orthophosphate dikinase: ppdK (ABZO31_10220).
- Phosphoenolpyruvate => Pyruvate. ATP + Pyruvate <=> ADP + Phosphoenolpyruvate (R00200, EC 2.7.1.40). Catalysed by pyruvate kinase: pyk (ABZO31_07595), pyk (ABZO31_23305).
- Acetyl phosphate => Acetate. Acetyl phosphate + H2O <=> Acetate + Orthophosphate (R00317, EC 3.6.1.7). Catalysed by acylphosphatase: ABZO31_24225.
- Acetate <=> Acetyl-CoA. ATP + Acetate + CoA <=> ADP + Acetyl-CoA + Orthophosphate (R00229, EC 6.2.1.13). Catalysed by acetate---CoA ligase (ADP-forming): ABZO31_14105.
- Acetate <=> Acetyl adenylate. ATP + Acetate <=> Diphosphate + Acetyl adenylate (R00316, EC 6.2.1.1). Catalysed by acetyl-CoA synthetase: acs (ABZO31_18170), ABZO31_26750.
- Acetyl adenylate <=> Acetyl-CoA. Acetyl adenylate + CoA <=> AMP + Acetyl-CoA (R00236, EC 6.2.1.1). Catalysed by acetyl-CoA synthetase: acs, ABZO31_26750.
- Acetyl-CoA => Acetoacetyl-CoA. 2 Acetyl-CoA <=> CoA + Acetoacetyl-CoA (R00238, EC 2.3.1.9). Catalysed by acetyl-CoA C-acetyltransferase: ABZO31_01585, ABZO31_13025, ABZO31_19095, ABZO31_23195, ABZO31_27850.
- Acetyl-CoA => (S)-Malate. (S)-Malate + CoA <=> Acetyl-CoA + H2O + Glyoxylate (R00472, EC 2.3.3.9). Catalysed by malate synthase: aceB (ABZO31_26875).
- (S)-Malate <=> Pyruvate. (S)-Malate + NAD+ <=> Pyruvate + CO2 + NADH + H+ (R00214, EC 1.1.1.38). Catalysed by malate dehydrogenase (oxaloacetate-decarboxylating): ABZO31_12395, ABZO31_22630.
- Pyruvate => Acetate. Pyruvate + Ubiquinone + H2O <=> Acetate + Ubiquinol + CO2 (R03145, EC 1.2.5.1). Catalysed by pyruvate dehydrogenase (quinone): ABZO31_00650, ABZO31_26390.
- Acetyl-CoA => Malonyl-CoA. ATP + Acetyl-CoA + HCO3- <=> ADP + Orthophosphate + Malonyl-CoA (R00742, EC 6.4.1.2). Catalysed by acetyl-CoA/propionyl-CoA/long-chain acyl-CoA carboxylase, biotin carboxylase, biotin carboxyl carrier protein: ABZO31_20855.
- Acetyl-CoA => alpha-Isopropylmalate. alpha-Isopropylmalate + CoA <=> Acetyl-CoA + 3-Methyl-2-oxobutanoic acid + H2O (R01213, EC 2.3.3.13). Catalysed by 2-isopropylmalate synthase: leuA (ABZO31_10355), cimA (ABZO31_23950).
- (R)-Lactate => Pyruvate. (R)-Lactate + Acceptor <=> Pyruvate + Reduced acceptor (R00297, EC 1.1.99.6). Catalysed by D-lactate dehydrogenase: ABZO31_03625.
- (R)-Lactate <=> Pyruvate. (R)-Lactate + NAD+ <=> Pyruvate + NADH + H+ (R00704, EC 1.1.1.28). Catalysed by D-lactate dehydrogenase: ABZO31_08350.
- Phosphoenolpyruvate => Pyruvate. Nucleoside triphosphate + Pyruvate <=> NDP + Phosphoenolpyruvate (R02320, EC 2.7.1.40). Catalysed by pyruvate kinase: pyk.
- Oxaloacetate <=> Phosphoenolpyruvate. GTP + Oxaloacetate <=> GDP + Phosphoenolpyruvate + CO2 (R00431, EC 4.1.1.32). Catalysed by phosphoenolpyruvate carboxykinase (GTP): ABZO31_21235.
- Oxaloacetate <=> Phosphoenolpyruvate. ITP + Oxaloacetate <=> IDP + Phosphoenolpyruvate + CO2 (R00726, EC 4.1.1.32). Catalysed by phosphoenolpyruvate carboxykinase (GTP): ABZO31_21235.
- (S)-Malate <=> Fumarate. (S)-Malate <=> Fumarate + H2O (R01082, EC 4.2.1.2). Catalysed by fumarate hydratase, class I: ABZO31_21620; fumarate hydratase, class II: ABZO31_21605.
- (S)-Lactate => Acetate. (S)-Lactate + Oxygen <=> Acetate + CO2 + H2O (R00319, EC 1.13.12.4). Catalysed by lactate 2-monooxygenase: ABZO31_02650.
- Acetaldehyde <=> Acetyl-CoA. Acetaldehyde + CoA + NAD+ <=> Acetyl-CoA + NADH + H+ (R00228, EC 1.2.1.10). Catalysed by acetaldehyde dehydrogenase: ABZO31_03330.
- Acetaldehyde <=> Acetate. Acetaldehyde + NAD+ + H2O <=> Acetate + NADH + H+ (R00710, EC 1.2.1.3). Catalysed by aldehyde dehydrogenase (NAD+): ABZO31_02250, ABZO31_06065, ABZO31_09465, ABZO31_18400, ABZO31_20800.
- Acetaldehyde <=> Acetate. Acetaldehyde + NADP+ + H2O <=> Acetate + NADPH + H+ (R00711, EC 1.2.1.-). Catalysed by aldehyde dehydrogenase: ABZO31_32210.
- Ethanol <=> Acetaldehyde. Ethanol + NAD+ <=> Acetaldehyde + NADH + H+ (R00754, EC 1.1.1.1). Catalysed by S-(hydroxymethyl)glutathione dehydrogenase / alcohol dehydrogenase: ABZO31_06060, ABZO31_09280, ABZO31_28855.
- (R)-S-Lactoylglutathione => (R)-Lactate. (R)-S-Lactoylglutathione + H2O <=> Glutathione + (R)-Lactate (R01736, EC 3.1.2.6). Catalysed by hydroxyacylglutathione hydrolase: ABZO31_05035, ABZO31_25880.

## Modules complete in this genome
- Phosphate acetyltransferase-acetate kinase pathway, acetyl-CoA => acetate (M00579)
- CAM (Crassulacean acid metabolism), dark (M00168)
- Pyruvate oxidation, pyruvate => acetyl-CoA (M00307)
